Hydrogen sulfide biosynthesis in Raphidocelis subcapitata

Class: Sulfur metabolism. Proteins placed by automatic annotation (unreviewed entries).

Sub-pathway: sulfite from sulfate
Step 2 of 3: adenylyl-sulfate kinase (EC 2.7.1.25). Genes: Rsub_10512 (A0A2V0PCR6)
  adenosine 5'-phosphosulfate + ATP = 3'-phosphoadenylyl sulfate + ADP + H(+) [RHEA:24152]
